O-Antigen nucleotide sugar biosynthesis - Thalassotalea fonticola
KEGG pathway tft00541
Organism: Thalassotalea fonticola (Prokaryotes > Bacteria > other Gammaproteobacteria > Thalassotalea)
Genes are placed on KEGG's reference pathway by orthology. The organism may not use every step.
Only part of this genome's gene assignments is listed here.
Class: Metabolism > Glycan biosynthesis and metabolism

UDP-GalNAcA biosynthesis, UDP-GlcNAc => UDP-GalNAcA (module M01036, complete in this genome):
1. UDP-N-acetyl-alpha-D-glucosamine => UDP-N-acetyl-2-amino-2-deoxy-D-glucuronate. UDP-N-acetyl-alpha-D-glucosamine + 2 NAD+ + H2O <=> UDP-N-acetyl-2-amino-2-deoxy-D-glucuronate + 2 NADH + 2 H+ (R00421, EC 1.1.1.136). Catalysed by UDP-N-acetyl-D-glucosamine/UDP-N-acetyl-D-galactosamine dehydrogenase: tviB (RI844_07010), tviB (RI844_07145).
2. UDP-N-acetyl-2-amino-2-deoxy-D-glucuronate <=> UDP-N-acetyl-D-galactosaminuronic acid (R08706, EC 5.1.3.45). Catalysed by UDP-N-acetylglucosamine/UDP-N-acetyl-alpha-D-glucosaminouronate 4-epimerase: RI844_07140.
3. From the substrate of step 1: UDP-N-acetyl-alpha-D-glucosamine <=> UDP-N-acetyl-D-galactosamine (R00418, EC 5.1.3.7). Catalysed by UDP-N-acetylglucosamine/UDP-N-acetyl-alpha-D-glucosaminouronate 4-epimerase: RI844_07140.
4. UDP-N-acetyl-D-galactosamine => UDP-N-acetyl-D-galactosaminuronic acid. UDP-N-acetyl-D-galactosamine + 2 NAD+ + H2O <=> UDP-N-acetyl-D-galactosaminuronic acid + 2 NADH + 2 H+ (R06894, EC 1.1.1.-). Catalysed by UDP-N-acetyl-D-glucosamine/UDP-N-acetyl-D-galactosamine dehydrogenase: tviB.

CMP-KDO biosynthesis, ribulose-5P => CMP-KDO (module M00063, complete in this genome):
1. D-Ribulose 5-phosphate <=> D-Arabinose 5-phosphate. Reaction R01530.
2. D-Arabinose 5-phosphate => 3-Deoxy-D-manno-octulosonate 8-phosphate. 3-Deoxy-D-manno-octulosonate 8-phosphate + Orthophosphate <=> Phosphoenolpyruvate + D-Arabinose 5-phosphate + H2O (R03254, EC 2.5.1.55). Catalysed by 2-dehydro-3-deoxyphosphooctonate aldolase (KDO 8-P synthase): kdsA (RI844_05950).
3. 3-Deoxy-D-manno-octulosonate 8-phosphate => 3-Deoxy-D-manno-octulosonate. 3-Deoxy-D-manno-octulosonate 8-phosphate + H2O <=> 3-Deoxy-D-manno-octulosonate + Orthophosphate (R03350, EC 3.1.3.45). Catalysed by 3-deoxy-D-manno-octulosonate 8-phosphate phosphatase (KDO 8-P phosphatase): kdsC (RI844_10795).
4. 3-Deoxy-D-manno-octulosonate => CMP-3-deoxy-D-manno-octulosonate. CTP + 3-Deoxy-D-manno-octulosonate <=> Diphosphate + CMP-3-deoxy-D-manno-octulosonate (R03351, EC 2.7.7.38). Catalysed by 3-deoxy-manno-octulosonate cytidylyltransferase (CMP-KDO synthetase): kdsB (RI844_06080).

ADP-LDmanHep biosynthesis, sedoheptulose-7P => ADP-LDmanHep (module M00064, partly present):
1. Sedoheptulose 7-phosphate => D-glycero-beta-D-manno-Heptose 7-phosphate. Reaction R05645.
2. D-glycero-beta-D-manno-Heptose 7-phosphate => D-glycero-beta-D-manno-Heptose 1,7-bisphosphate. ATP + D-glycero-beta-D-manno-Heptose 7-phosphate <=> ADP + D-glycero-beta-D-manno-Heptose 1,7-bisphosphate (R05646, EC 2.7.1.167). Catalysed by D-beta-D-heptose 7-phosphate kinase / D-beta-D-heptose 1-phosphate adenosyltransferase: hldE (RI844_17785).
3. D-glycero-beta-D-manno-Heptose 1,7-bisphosphate => D-glycero-beta-D-manno-Heptose 1-phosphate. D-glycero-beta-D-manno-Heptose 1,7-bisphosphate + H2O <=> D-glycero-beta-D-manno-Heptose 1-phosphate + Orthophosphate (R05647, EC 3.1.3.82). Catalysed by D-glycero-D-manno-heptose 1,7-bisphosphate phosphatase: gmhB (RI844_01100).
4. D-glycero-beta-D-manno-Heptose 1-phosphate => ADP-D-glycero-beta-D-manno-heptose. ATP + D-glycero-beta-D-manno-Heptose 1-phosphate <=> Diphosphate + ADP-D-glycero-beta-D-manno-heptose (R05644, EC 2.7.7.70). Catalysed by D-beta-D-heptose 7-phosphate kinase / D-beta-D-heptose 1-phosphate adenosyltransferase: hldE.
5. ADP-D-glycero-beta-D-manno-heptose => ADP-L-glycero-beta-D-manno-heptose. Reaction R05176.

dTDP-D-Fuc4NAc biosynthesis, Glc-1P => dTDP-D-Fuc4NAc (module M01025, partly present):
1. D-Glucose 1-phosphate => dTDP-glucose. dTTP + D-Glucose 1-phosphate <=> Diphosphate + dTDP-glucose (R02328, EC 2.7.7.24). Catalysed by glucose-1-phosphate thymidylyltransferase: rfbA (RI844_07130).
2. dTDP-glucose => dTDP-4-oxo-6-deoxy-D-glucose. dTDP-glucose <=> dTDP-4-oxo-6-deoxy-D-glucose + H2O (R06513, EC 4.2.1.46). Catalysed by dTDP-glucose 4,6-dehydratase: rfbB (RI844_07135).
3. dTDP-4-oxo-6-deoxy-D-glucose => dTDP-4-amino-4,6-dideoxy-D-galactose. dTDP-4-amino-4,6-dideoxy-D-galactose + 2-Oxoglutarate <=> dTDP-4-oxo-6-deoxy-D-glucose + L-Glutamate (R04438, EC 2.6.1.59). Catalysed by dTDP-4-amino-4,6-dideoxygalactose transaminase: rffA (RI844_07115).
4. dTDP-4-amino-4,6-dideoxy-D-galactose => dTDP-4-acetamido-4,6-dideoxy-alpha-D-galactose. Reaction R10142.

Further reactions:
- D-glycero-alpha-D-manno-Heptose 1,7-bisphosphate => D-glycero-alpha-D-manno-Heptose 1-phosphate. D-glycero-alpha-D-manno-Heptose 1,7-bisphosphate + H2O <=> D-glycero-alpha-D-manno-Heptose 1-phosphate + Orthophosphate (R09771, EC 3.1.3.83). Catalysed by D-glycero-D-manno-heptose 1,7-bisphosphate phosphatase: gmhB.
- UDP-N-acetyl-alpha-D-glucosamine <=> UDP-N-acetyl-D-mannosamine (R00420, EC 5.1.3.14). Catalysed by UDP-N-acetylglucosamine 2-epimerase (non-hydrolysing): wecB (RI844_19465).
- D-Glucose 1-phosphate <=> UDP-glucose. UTP + D-Glucose 1-phosphate <=> Diphosphate + UDP-glucose (R00289, EC 2.7.7.9). Catalysed by UTP--glucose-1-phosphate uridylyltransferase: galU (RI844_06900).
- N-Acetyl-alpha-D-glucosamine 1-phosphate => UDP-N-acetyl-alpha-D-glucosamine. UTP + N-Acetyl-alpha-D-glucosamine 1-phosphate <=> Diphosphate + UDP-N-acetyl-alpha-D-glucosamine (R00416, EC 2.7.7.23). Catalysed by bifunctional UDP-N-acetylglucosamine pyrophosphorylase / glucosamine-1-phosphate N-acetyltransferase: glmU (RI844_13760).

Modules complete in this genome:
- CMP-KDO biosynthesis, ribulose-5P => CMP-KDO (M00063)
- UDP-GalNAcA biosynthesis, UDP-GlcNAc => UDP-GalNAcA (M01036)
- UDP-ManNAcA biosynthesis, UDP-GlcNAc => UDP-ManNAcA (M01014)
